Type V secretion system in Hydrogenophilus thermoluteolus TH-1

Genome GCF_003574215.1 (Other_Proteobacteria); 2 of 4 orthologous groups present.

- TamB, Autotransporter translocation and assembly protein TamB (COG2911): HPTL_RS10530 (WP_119335934.1, 880 aa)
- EstA, Secreted esterase EstA, contains T5SS autotransporter beta-barrel domain (COG5571): HPTL_RS00340 (WP_119334191.1, 617 aa)
Not found in this genome: FhaC (COG2831), Hia (COG5295)
